# Shigellosis - Paramixta manurensis
KEGG pathway pmak05131
Organism: Paramixta manurensis (Prokaryotes > Bacteria > Enterobacteria > Paramixta)
Genes are placed on KEGG's reference pathway by orthology. The organism may not use every step.
Class: Human Diseases > Infectious disease: bacterial

## Genes
PMPD1_0672: flagellin [K02406]
PMPD1_2615: Flagellin [K02406]
PMPD1_0211: hypothetical protein [K07345]
PMPD1_0214: type 1 fimbrial protein [K07345]
PMPD1_0215: hypothetical protein [K07345]
PMPD1_0216: type 1 fimbrial protein major subunit [K07345]
PMPD1_4345: Type 1 fimbrial protein [K07345]
PMPD1_4348: fimbrial protein [K07345]
